Homologous recombination - Xanthomonas cucurbitae
KEGG pathway xcz03440
Organism: Xanthomonas cucurbitae (Prokaryotes > Bacteria > other Gammaproteobacteria > Xanthomonas)
Derived from the reference map by orthology, which does not show that the pathway is active here.
Only part of this genome's gene assignments is listed here.
Class: Genetic Information Processing > Replication and repair

## Genes
  pnp (EBN15_08725): polyribonucleotide nucleotidyltransferase [K00962; EC 2.7.7.8]
  ruvC (EBN15_13805): crossover junction endodeoxyribonuclease RuvC [K01159; EC 3.1.21.10]
  EBN15_06230: replicative DNA helicase [K02314; EC 5.6.2.3]
  EBN15_18165: DNA primase [K02316; EC 2.7.7.101]
  polA (EBN15_01200): DNA polymerase I [K02335; EC 2.7.7.7]
  EBN15_05895: DNA polymerase III subunit alpha [K02337; EC 2.7.7.7]
  EBN15_00015: DNA polymerase III subunit beta [K02338; EC 2.7.7.7]
  EBN15_02570: DNA polymerase III subunit chi [K02339; EC 2.7.7.7]
  EBN15_11945: DNA polymerase III subunit delta [K02340; EC 2.7.7.7]
  EBN15_04445: DNA polymerase III subunit delta' [K02341; EC 2.7.7.7]
  EBN15_04285: DNA polymerase III subunit epsilon [K02342; EC 2.7.7.7]
  EBN15_04350: DNA polymerase III subunit gamma/tau [K02343; EC 2.7.7.7]
  ssb (EBN15_12500): single-stranded DNA-binding protein [K03111]
  ruvA (EBN15_13800): Holliday junction branch migration protein RuvA [K03550]
  ruvB (EBN15_13790): Holliday junction branch migration DNA helicase RuvB [K03551; EC 5.6.2.4]
  recA (EBN15_07480): recombinase RecA [K03553]
  recX (EBN15_07485): recombination regulator RecX [K03565]
  recD (EBN15_00400): exodeoxyribonuclease V subunit alpha [K03581; EC 3.1.11.5]
  recB (EBN15_00395): exodeoxyribonuclease V subunit beta [K03582; EC 3.1.11.5]
  recC (EBN15_00390): exodeoxyribonuclease V subunit gamma [K03583; EC 3.1.11.5]
  recO (EBN15_05540): DNA repair protein RecO [K03584]
  recF (EBN15_00020): DNA replication/repair protein RecF [K03629]
  recN (EBN15_06385): DNA repair protein RecN [K03631]
  recQ (EBN15_13705): DNA helicase RecQ [K03654; EC 5.6.2.4]
  recG (EBN15_15050): ATP-dependent DNA helicase RecG [K03655; EC 5.6.2.4]
  EBN15_00780: DNA helicase II [K03657; EC 5.6.2.4]
  EBN15_17965: primosomal protein N' [K04066; EC 5.6.2.4]
  recR (EBN15_04360): recombination protein RecR [K06187]
  recJ (EBN15_07980): single-stranded-DNA-specific exonuclease RecJ [K07462; EC 3.1.-.-]
